Organism: Roseibium aggregatum. Proteins placed by automatic annotation (unreviewed entries).

Sub-pathway: malonyl-CoA from acetyl-CoA
Step 1 of 1: biotin carboxylase (EC 6.3.4.14). Genes: accC (LAL4801_00970, A0A0M6Y125)
  N(6)-biotinyl-L-lysyl-[protein] + hydrogencarbonate + ATP = N(6)-carboxybiotinyl-L-lysyl-[protein] + ADP + phosphate + H(+) [RHEA:13501]
Step 1 of 1: acetyl-CoA carboxytransferase (EC 2.1.3.15). Genes: accA (LAL4801_04565, A0A0M6Y9L4), accD (LAL4801_04939, A0A0M6YCE6)
  N(6)-carboxybiotinyl-L-lysyl-[protein] + acetyl-CoA = N(6)-biotinyl-L-lysyl-[protein] + malonyl-CoA [RHEA:54728]

Pathway: malonyl-CoA biosynthesis (lipid metabolism) in Roseibium aggregatum.
